One subsystem of EMBL GEMs Mycoplasma yeatsii GM274B, a genome-scale metabolic model of Mycoplasma yeatsii GM274B: 6 reactions and 3 genes.
The model file names no subsystems; reactions are grouped by the subsystem or pathway that their identifiers have in BiGG, VMH, KEGG or MetaCyc, so a group may be only a fragment of its pathway.

1. Acetate kinase, EC 2.7.2.15
   Acetate + ATP <=> Acetyl phosphate + ADP  (cytosol)
   Genes: WP_042733352.1

2. Phosphotransacetylase, EC 2.3.1.8
   Acetyl-CoA + Phosphate <=> Acetyl phosphate + Coenzyme A  (cytosol)
   Genes: WP_004430232.1

3. Pyruvate Oxidase (2)
   H+ + H2O + 1.5 O2 + Phosphate + Pyruvate => Acetyl phosphate + CO2 + 2 Hydrogen peroxide  (cytosol)

4. Succinyl-CoA:acetate CoA transferase, EC 2.8.3.18
   Acetate + Succinyl-CoA <=> Acetyl-CoA + Succinate  (cytosol)

5. Alcohol dehydrogenase  reverse rxn  acetaldehyde   ethanol, EC 1.1.1.71
   Acetaldehyde + H+ + Nicotinamide adenine dinucleotide - reduced => Ethanol + Nicotinamide adenine dinucleotide  (cytosol)
   Genes: WP_042733595.1

6. Alcohol dehydrogenase (ethanol), EC 1.1.1.71
   Ethanol + Nicotinamide adenine dinucleotide <=> Acetaldehyde + H+ + Nicotinamide adenine dinucleotide - reduced  (cytosol)
   Genes: WP_042733595.1

Genes: WP_042733352.1, WP_042733595.1, WP_004430232.1

Subsystem: Pyruvate metabolism